Organism: Mucilaginibacter gilvus. Proteins placed by automatic annotation (unreviewed entries).

Sub-pathway: D-glyceraldehyde 3-phosphate and beta-D-fructose 6-phosphate from D-ribose 5-phosphate and D-xylulose 5-phosphate (non-oxidative stage)
Step 2 of 3: transaldolase (EC 2.2.1.2). Genes: tal (EPL05_19255, A0A3S3UQV8)
  D-sedoheptulose 7-phosphate + D-glyceraldehyde 3-phosphate = D-erythrose 4-phosphate + beta-D-fructose 6-phosphate [RHEA:17053]

Sub-pathway: D-ribulose 5-phosphate from D-glucose 6-phosphate (oxidative stage)
Step 1 of 3: glucose-6-phosphate dehydrogenase (NADP(+)) (EC 1.1.1.49); glucose-6-phosphate dehydrogenase [NAD(P)(+)] (EC 1.1.1.363). Genes: zwf (EPL05_19270, A0A444MJR6)
  D-glucose 6-phosphate + NADP(+) = 6-phospho-D-glucono-1,5-lactone + NADPH + H(+) [RHEA:15841]
Step 2 of 3: 6-phosphogluconolactonase (EC 3.1.1.31). Genes: pgl (EPL05_19275, A0A3S3W525)
  6-phospho-D-glucono-1,5-lactone + H2O = 6-phospho-D-gluconate + H(+) [RHEA:12556]
Step 3 of 3: phosphogluconate dehydrogenase (NADP(+)-dependent, decarboxylating) (EC 1.1.1.44). Genes: gndA (EPL05_19265, A0A3S3YR90)
  6-phospho-D-gluconate + NADP(+) = D-ribulose 5-phosphate + CO2 + NADPH [RHEA:10116]

Pathway: pentose phosphate pathway (carbohydrate degradation) in Mucilaginibacter gilvus.
